L-tryptophan biosynthesis in Corynebacterium diphtheriae NCTC 13129

Class: Amino-acid biosynthesis. Proteins placed by automatic annotation (unreviewed entries).

Sub-pathway: L-tryptophan from chorismate
Step 1 of 5: anthranilate synthase (EC 4.1.3.27). Genes: trpE (DIP2352, Q6NEC3)
  chorismate + L-glutamine = anthranilate + pyruvate + L-glutamate + H(+) [RHEA:21732]
Step 4 of 5: indole-3-glycerol-phosphate synthase (EC 4.1.1.48). Genes: trpC2 (DIP1555, Q6NGG3)
  1-(2-carboxyphenylamino)-1-deoxy-D-ribulose 5-phosphate + H(+) = (1S,2R)-1-C-(indol-3-yl)glycerol 3-phosphate + CO2 + H2O [RHEA:23476]
Step 4 of 5: indole-3-glycerol-phosphate synthase (EC 4.1.1.48); phosphoribosylanthranilate isomerase (EC 5.3.1.24). Genes: trpC1 (DIP2355, Q6NEC0)
  1-(2-carboxyphenylamino)-1-deoxy-D-ribulose 5-phosphate + H(+) = (1S,2R)-1-C-(indol-3-yl)glycerol 3-phosphate + CO2 + H2O [RHEA:23476]
  N-(5-phospho-beta-D-ribosyl)anthranilate = 1-(2-carboxyphenylamino)-1-deoxy-D-ribulose 5-phosphate [RHEA:21540]
Step 5 of 5: tryptophan synthase (EC 4.2.1.20). Genes: trpB (DIP2360, Q6NEB6), trpB (DIP2351, Q6NEC4)
  (1S,2R)-1-C-(indol-3-yl)glycerol 3-phosphate + L-serine = D-glyceraldehyde 3-phosphate + L-tryptophan + H2O [RHEA:10532]
